Organism: Mus musculus (translated from human by orthology)
Evidence: text mining, prediction, high-throughput screens or automatic expansion of pathway diagrams; not curated as such by hand

Text-mined or predicted regulation:
Transcription factors without a cited paper, each regulates transcription of [this gene product]: Cebpa, Ctcf, E2f1, Egr1, Ets1, Fos, Prdm14, Stat1, Tal1, Vdr [PAZAR, DoRothEA confidence D]; Cebpz, Hinfp, Irf3 [ReMap, DoRothEA confidence D]; Mitf [HOCOMOCO, PAZAR, DoRothEA confidence C]; Nfya [ENCODE-proximal, ReMap, DoRothEA confidence D]; Usf1 [ENCODE-proximal]

Target: Dctn4
Identifier: Q8CBY8
Protein name: Dynactin subunit 4